One subsystem of EMBL GEMs Bacillus tuaregi Marseille P2489, a genome-scale metabolic model of Bacillus tuaregi Marseille P2489: 3 reactions and 4 genes.
The model file names no subsystems; reactions are grouped by the subsystem or pathway that their identifiers have in BiGG, VMH, KEGG or MetaCyc, so a group may be only a fragment of its pathway.

- Betaine aldehyde + H2O + NAD+ -> Glycine betaine + 2 H+ + NADH in the cytosol. Betaine-aldehyde dehydrogenase (EC 1.2.1.8), encoded by WP_084786712.1 or WP_084786931.1.
- Glycine + H+ + Lipoylprotein -> CO2 + S Aminomethyldihydrolipoylprotein in the cytosol. Glycine-cleavage complex (EC 1.4.4.2), encoded by WP_071395730.1 and WP_071395731.1.
- NAD+ + Dihydrolipoyl carrier protein LarG -> H+ + NADH + Lipoyl carrier protein LarG in the cytosol. Dihydrolipoamide dehydrogenase, no gene assigned.

Genes: WP_084786712.1, WP_084786931.1, WP_071395730.1, WP_071395731.1

Subsystem: Glycine, serine and threonine metabolism